Ribosome biogenesis in eukaryotes - Thermosphaera aggregans
KEGG pathway tag03008
Organism: Thermosphaera aggregans (Prokaryotes > Archaea > Thermoproteota > Thermosphaera)
The steps and any description are KEGG's general ones. This genome's genes are matched to them by orthology.
Class: Genetic Information Processing > Translation

Genes:
  Tagg_1331: Brix domain protein [K14561]
  Tagg_0156: rRNA biogenesis protein Nop56/Nop58 [K14564]
  Tagg_0048: RNA-binding protein Nop10p [K11130]
  Tagg_0926: Suppressor Mra1 family protein [K14568; EC 2.1.1.260]
  Tagg_0855: ribonuclease P protein subunit Rpp29 [K03538; EC 3.1.26.5]
  Tagg_1341: Ribonuclease P-related protein [K03537; EC 3.1.26.5]
  Tagg_1342: hypothetical protein [K03539; EC 3.1.26.5]
  Tagg_1256: small GTP-binding protein [K06943]
  Tagg_0968: NMD3 family protein [K07562]
  Tagg_0933: translation initiation factor 6 (aeIF-6) [K03264]
  Tagg_1336: Ribosome maturation protein SBDS [K14574]
  Tagg_0008: Adenylate kinase [K18532; EC 2.7.4.3]
  Tagg_0970: RIO-like kinase [K07178; EC 2.7.11.1]
  Tagg_0192: RIO-like kinase [K07179; EC 2.7.11.1]
